Tetrahydrofolate interconversion in Prochlorococcus marinus str. MIT 9303

Class: One-carbon metabolism. Proteins placed by automatic annotation (unreviewed entries).

Member: methylenetetrahydrofolate reductase (NADH) (EC 1.5.1.54); methylenetetrahydrofolate reductase [NAD(P)H] (EC 1.5.1.20). Genes: metF (P9303_26821, A2CD52)
  (6S)-5-methyl-5,6,7,8-tetrahydrofolate + NAD(+) = (6R)-5,10-methylene-5,6,7,8-tetrahydrofolate + NADH + H(+) [RHEA:19821]
